# Ribosome - Azospirillum baldaniorum Sp245
KEGG pathway abs03010
Organism: Azospirillum baldaniorum Sp245 (Prokaryotes > Bacteria > Alphaproteobacteria > Azospirillum)
The steps and any description are KEGG's general ones. This genome's genes are matched to them by orthology.
Class: Genetic Information Processing > Translation

Genes
- AZOBR_16s_rRNA_1: ribosomal RNA 16s ribosomal RNA [K01977]
- AZOBRp1_16s_rRNA1: ribosomal RNA 16s ribosomal RNA [K01977]
- AZOBRp1_16s_rRNA2: ribosomal RNA 16s ribosomal RNA [K01977]
- AZOBRp1_16s_rRNA3: ribosomal RNA 16s ribosomal RNA [K01977]
- AZOBRp2_16s_rRNA1: ribosomal RNA 16s ribosomal RNA [K01977]
- AZOBR_23s_rRNA_1: ribosomal RNA 23s ribosomal RNA [K01980]
- AZOBRp1_23s_rRNA1: ribosomal RNA 23s ribosomal RNA [K01980]
- AZOBRp1_23s_rRNA2: ribosomal RNA 23s ribosomal RNA [K01980]
- AZOBR_5s_rRNA_1: ribosomal RNA 5s ribosomal RNA [K01985]
- AZOBR_5s_rRNA_2: ribosomal RNA 5s ribosomal RNA [K01985]
- AZOBRp1_5s_rRNA_1: ribosomal RNA 5s ribosomal RNA [K01985]
- AZOBRp1_5s_rRNA_2: ribosomal RNA 5s ribosomal RNA [K01985]
- AZOBRp2_5s_rRNA_1: ribosomal RNA 5s ribosomal RNA [K01985]
- AZOBRp4_5s_rRNA_1: ribosomal RNA 5s ribosomal RNA [K01985]
- rpsA (AZOBR_40092): 30S ribosomal subunit protein S1 [K02945]
- rpsB (AZOBR_100274): 30S ribosomal subunit protein S2 [K02967]
- rpsC (AZOBR_150250): 30S ribosomal subunit protein S3 [K02982]
- rpsD (AZOBR_40368): 30S ribosomal protein S4 [K02986]
- AZOBR_150238: 30S ribosomal subunit protein S5 (fragment) [K02988]
- rpsF (AZOBR_110105): 30S ribosomal protein S6 [K02990]
- rpsG (AZOBR_160003): 30S ribosomal subunit protein S7 [K02992]
- rpsI (AZOBR_100379): 30S ribosomal protein S9 [K02996]
- rpsJ (AZOBR_150257): 30S ribosomal subunit protein S10 [K02946]
- rpsK (AZOBR_100177): 30S ribosomal subunit protein S11 [K02948]
- rpsL (AZOBR_160004): 30S ribosomal subunit protein S12 [K02950]
- rpsM (AZOBR_100176): 30S ribosomal subunit protein S13 [K02952]
- rpsN (AZOBR_150243): 30S ribosomal protein S14 [K02954]
- rpsO (AZOBR_10308): 30S ribosomal subunit protein S15 [K02956]
- rpsP (AZOBR_40188): 30S ribosomal protein S16 [K02959]
- rpsQ (AZOBR_150247): 30S ribosomal subunit protein S17 [K02961]
- rpsR (AZOBR_110104): 30S ribosomal subunit protein S18 [K02963]
- rpsS (AZOBR_150252): 30S ribosomal subunit protein S19 [K02965]
- rpsT (AZOBR_10279): 30S ribosomal protein S20 [K02968]
- rpsU (AZOBR_100085): 30S ribosomal subunit protein S21 [K02970]
- rpsU (AZOBR_p310205): 30S ribosomal subunit protein S21 [K02970]
- rplA (AZOBR_160011): 50S ribosomal subunit protein L1 [K02863]
- rplB (AZOBR_150253): 50S ribosomal subunit protein L2 [K02886]
- rplC (AZOBR_150256): 50S ribosomal subunit protein L3 [K02906]
- rplD (AZOBR_150255): 50S ribosomal subunit protein L4 [K02926]
- rplE (AZOBR_150244): 50S ribosomal subunit protein L5 [K02931]
- rplF (AZOBR_150240): 50S ribosomal subunit protein L6 [K02933]
- rplI (AZOBR_110102): 50S ribosomal protein L9 [K02939]
- rplJ (AZOBR_160010): 50S ribosomal subunit protein L10 [K02864]
- rplK (AZOBR_160012): 50S ribosomal subunit protein L11 [K02867]
- rplL (AZOBR_160009): 50S ribosomal subunit protein L7/L12 [K02935]
- rplM (AZOBR_100378): 50S ribosomal subunit protein L13 [K02871]
- rplN (AZOBR_150246): 50S ribosomal subunit protein L14 [K02874]
- rplO (AZOBR_150236): 50S ribosomal subunit protein L15 [K02876]
- rplP (AZOBR_150249): 50S ribosomal subunit protein L16 [K02878]
- rplQ (AZOBR_100179): 50S ribosomal subunit protein L17 [K02879]
- rplR (AZOBR_150239): 50S ribosomal subunit protein L18 [K02881]
- rplS (AZOBR_40191): 50S ribosomal protein L19 [K02884]
- rplT (AZOBR_10192): 50S ribosomal subunit protein L20 [K02887]
- rplU (AZOBR_40326): 50S ribosomal subunit protein L21 [K02888]
- rplV (AZOBR_150251): 50S ribosomal subunit protein L22 [K02890]
- rplW (AZOBR_150254): 50S ribosomal subunit protein L23 [K02892]
- rplX (AZOBR_150245): 50S ribosomal subunit protein L24 [K02895]
- rplY (AZOBR_p440153): 50S ribosomal protein L25 [K02897]
- rpmA (AZOBR_40325): 50S ribosomal subunit protein L27 [K02899]
- rpmB (AZOBR_p1110076): 50S ribosomal protein L28 [K02902]
- rpmC (AZOBR_150248): 50S ribosomal subunit protein L29 [K02904]
- rpmD (AZOBR_150237): 50S ribosomal subunit protein L30 [K02907]
- rpmE (AZOBR_150224): 50S ribosomal protein L31 [K02909]
- rpmF (AZOBR_140253): 50S ribosomal subunit protein L32 [K02911]
- rpmG (AZOBR_p130135): 50S ribosomal subunit protein L33 [K02913]
- rpmH (AZOBR_40143): 50S ribosomal subunit protein L34 [K02914]
- rpmI (AZOBR_10193): 50S ribosomal protein L35 [K02916]
- rpmJ (AZOBR_70161): 50S ribosomal protein L36 [K02919]
